Metabolic network rhea_DROME of Drosophila melanogaster (Fruit fly): one group of reactions.

- H(+) (translocated) <=> H(+) [generic compartment 1]
- 5,6-dihydroxyindole <=> dopaminechrome [generic compartment 1]. Genes: yellow-h
- 3-O-(beta-D-galactosyl-(1->3)-beta-D-galactosyl-(1->4)-beta-D-xylosyl)-L-seryl-[protein] + ATP <=> 3-O-(beta-D-galactosyl-(1->3)-beta-D-galactosyl-(1->4)-beta-D-2-O-phosphoxylosyl)-L-seryl-[protein] + ADP [generic compartment 1]. Genes: CG3631
- 2 oxidized [2Fe-2S]-[ferredoxin] + 3,4-dihydroxy-5-(all-trans-hexaprenyl)benzoate + H2O <=> 2 reduced [2Fe-2S]-[ferredoxin] + 4-hydroxy-3-(all-trans-hexaprenyl)benzoate + O2 [generic compartment 1]. Genes: Coq6
- GTP + ATP <=> diphosphate + pppGp(2'-5')A [generic compartment 1]. Genes: cGlr2
- 2',3'-cGAMP + diphosphate <=> pppGp(2'-5')A [generic compartment 1]. Genes: cGlr2
- a 1-acyl-sn-glycero-3-phosphocholine + a cardiolipin <=> a 1,2-diacyl-sn-glycero-3-phosphocholine + 1'-[1,2-diacyl-sn-glycero-3-phospho],3'-[1-acyl-sn-glycero-3-phospho]-glycerol [generic compartment 1]. Genes: Taz
- a 1-acyl-sn-glycero-3-phosphoethanolamine + a cardiolipin <=> a 1,2-diacyl-sn-glycero-3-phosphoethanolamine + 1'-[1,2-diacyl-sn-glycero-3-phospho],3'-[1-acyl-sn-glycero-3-phospho]-glycerol [generic compartment 1]. Genes: Taz
- (5Z,8Z,11Z,14Z)-eicosatetraenoyl-CoA + 1-hexadecanoyl-sn-glycero-3-phosphocholine <=> CoA + 1-hexadecanoyl-2-(5Z,8Z,11Z,14Z-eicosatetraenoyl)-sn-glycero-3-phosphocholine [generic compartment 1]. Genes: nes
- (9Z)-octadecenoyl-CoA + 1-hexadecanoyl-sn-glycero-3-phosphoethanolamine <=> CoA + 1-hexadecanoyl-2-(9Z-octadecenoyl)-sn-glycero-3-phosphoethanolamine [generic compartment 1]. Genes: oys
- CoA + 1-hexadecanoyl-2-(9Z,12Z-octadecadienoyl)-sn-glycero-3-phosphoethanolamine <=> 1-hexadecanoyl-sn-glycero-3-phosphoethanolamine + (9Z,12Z)-octadecadienoyl-CoA [generic compartment 1]. Genes: oys
- (5Z,8Z,11Z,14Z)-eicosatetraenoyl-CoA + a 1-acyl-sn-glycero-3-phospho-(1D-myo-inositol) <=> CoA + a 1-acyl-2-(5Z,8Z,11Z,14Z-eicosatetraenoyl)-sn-glycero-3-phospho-(1D-myo-inositol) [generic compartment 1]. Genes: frj
- CoA + 1-(9Z-octadecenoyl)-2-(9Z-hexadecenoyl)-sn-glycero-3-phospho-L-serine <=> (9Z)-hexadecenoyl-CoA + 1-(9Z-octadecenoyl)-sn-glycero-3-phospho-L-serine [generic compartment 1]. Genes: nes or oys or frj
- (9Z)-octadecenoyl-CoA + 1-(9Z-octadecenoyl)-sn-glycero-3-phospho-L-serine <=> CoA + 1,2-di-(9Z)-octadecenoyl-sn-glycero-3-phospho-L-serine [generic compartment 1]. Genes: oys
- CoA + 1-hexadecanoyl-2-(9Z)-hexadecenoyl-sn-glycero-3-phosphoethanolamine <=> (9Z)-hexadecenoyl-CoA + 1-hexadecanoyl-sn-glycero-3-phosphoethanolamine [generic compartment 1]. Genes: oys or frj
- (9Z)-octadecenoyl-CoA + 1-(9Z-octadecenoyl)-sn-glycero-3-phospho-(1'-sn-glycerol) <=> CoA + 1,2-di-(9Z-octadecenoyl)-sn-glycero-3-phospho-(1'-sn-glycerol) [generic compartment 1]. Genes: oys
- NADH + 5alpha-pregnane-3,20-dione + H(+) <=> NAD(+) + 5alpha-pregnan-20beta-ol-3-one [generic compartment 1]. Genes: scu
- NADH + pregn-4-ene-3,11,20,21-tetraone + H(+) <=> NAD(+) + 11-dehydrocorticosterone [generic compartment 1]. Genes: scu
- NADH + H(+) + 3beta-hydroxy-7-oxo-5beta-cholan-24-oate <=> NAD(+) + 3beta,7beta-dihydroxy-5beta-cholan-24-oate [generic compartment 1]. Genes: scu
- NADH + H(+) + 7-oxolithocholate <=> NAD(+) + ursodeoxycholate [generic compartment 1]. Genes: scu
- a 1,2-diacyl-sn-glycero-3-phosphoethanolamine + N-hexadecanoylsphinganine <=> a 1,2-diacyl-sn-glycerol + N-hexadecanoyl-sphinganine-1-phosphoethanolamine [generic compartment 1]. Genes: SMSr
- a 1,2-diacyl-sn-glycero-3-phosphoethanolamine + an N-acylsphinganine <=> a 1,2-diacyl-sn-glycerol + an N-acylsphinganine-1-phosphoethanolamine [generic compartment 1]. Genes: SMSr
- a 1,2-diacyl-sn-glycero-3-phosphoethanolamine + N-hexadecanoyl-(4R)-hydroxysphinganine <=> a 1,2-diacyl-sn-glycerol + N-hexadecanoyl-(4R)-hydroxysphinganine-1-phosphoethanolamine [generic compartment 1]. Genes: SMSr
- an N-acyl-(4R)-4-hydroxysphinganine + a 1,2-diacyl-sn-glycero-3-phosphoethanolamine <=> a 1,2-diacyl-sn-glycerol + an N-acyl-(4R)-4-hydroxysphinganine-1-phosphoethanolamine [generic compartment 1]. Genes: SMSr
- 1,2-di-(9Z-octadecenoyl)-sn-glycero-3-phospho-(1'-sn-glycerol) + phosphate <=> 1,2-di-(9Z-octadecenoyl)-sn-glycero-3-phospho-(1'-sn-glycerol-3'-phosphate) + H2O [generic compartment 1]. Genes: PTPMT1
- 1,2-dioctanoyl-sn-glycero-3-phospho-(1D-myo-inositol) + phosphate <=> 1,2-dioctanoyl-sn-glycero-3-phospho-(1D-myo-inositol-5-phosphate) + H2O [generic compartment 1]. Genes: PTPMT1
- a 1-acyl-2-hexanoyl-sn-glycero-3-phospho-(1D-myo-inositol) + phosphate <=> a 1-acyl-2-hexanoyl-sn-glycero-3-phospho-(1D-myo-inositol-5-phosphate) + H2O [generic compartment 1]. Genes: PTPMT1
- 1,2-dibutyryl-sn-glycero-3-phospho-(1D-myo-inositol) + phosphate <=> 1,2-dibutyryl-sn-glycero-3-phospho-(1D-myo-inositol-5-phosphate) + H2O [generic compartment 1]. Genes: PTPMT1
- 1-hexadecanoyl-2-(9Z,12Z-octadecadienoyl)-sn-glycero-3-phosphocholine + 1'-[1,2-di-(9Z,12Z-octadecadienoyl)-sn-glycero-3-phospho]-3'-[1-(9Z,12Z-octadecadienoyl)-sn-glycero-3-phospho]-glycerol <=> 1-hexadecanoyl-sn-glycero-3-phosphocholine + 1',3'-bis-[1,2-di-(9Z,12Z-octadecadienoyl)-sn-glycero-3-phospho]-glycerol [generic compartment 1]. Genes: Taz
- 1-hexadecanoyl-2-(9Z,12Z-octadecadienoyl)-sn-glycero-3-phosphocholine + 1'-[1,2-di-(9Z,12Z-octadecadienoyl)-sn-glycero-3-phospho]-3'-[2-(9Z,12Z-octadecadienoyl)-sn-glycero-3-phospho]-glycerol <=> 1-hexadecanoyl-sn-glycero-3-phosphocholine + 1',3'-bis-[1,2-di-(9Z,12Z-octadecadienoyl)-sn-glycero-3-phospho]-glycerol [generic compartment 1]. Genes: Taz
- 1-hexadecanoyl-sn-glycero-3-phosphocholine + 1,2-di-(9Z-hexadecenoyl)-sn-glycero-3-phosphocholine <=> 1-(9Z-hexadecenoyl)-sn-glycero-3-phosphocholine + 1-hexadecanoyl-2-(9Z-hexadecenoyl)-sn-glycero-3-phosphocholine [generic compartment 1]. Genes: Taz
- 1-hexadecanoyl-sn-glycero-3-phosphocholine + 1,2-dioctadecanoyl-sn-glycero-3-phosphocholine <=> 1-octadecanoyl-sn-glycero-3-phosphocholine + 1-hexadecanoyl-2-octadecanoyl-sn-glycero-3-phosphocholine [generic compartment 1]. Genes: Taz
- 1-hexadecanoyl-sn-glycero-3-phosphocholine + 1,2-di-(9Z-octadecenoyl)-sn-glycero-3-phosphocholine <=> 1-hexadecanoyl-2-(9Z-octadecenoyl)-sn-glycero-3-phosphocholine + 1-(9Z-octadecenoyl)-sn-glycero-3-phosphocholine [generic compartment 1]. Genes: Taz
- 1-hexadecanoyl-2-(9Z,12Z-octadecadienoyl)-sn-glycero-3-phosphocholine + 1-hexadecanoyl-sn-glycero-3-phosphoethanolamine <=> 1-hexadecanoyl-sn-glycero-3-phosphocholine + 1-hexadecanoyl-2-(9Z,12Z-octadecadienoyl)-sn-glycero-3-phosphoethanolamine [generic compartment 1]. Genes: Taz
- 1-hexadecanoyl-2-(9Z,12Z-octadecadienoyl)-sn-glycero-3-phosphocholine + 1-hexadecanoyl-sn-glycero-3-phosphate <=> 1-hexadecanoyl-sn-glycero-3-phosphocholine + 1-hexadecanoyl-2-(9Z,12Z-octadecadienoyl)-sn-glycero-3-phosphate [generic compartment 1]. Genes: Taz
- 1-hexadecanoyl-2-(9Z,12Z-octadecadienoyl)-sn-glycero-3-phosphocholine + 1-hexadecanoyl-sn-glycero-3-phospho-(1'-sn-glycerol) <=> 1-hexadecanoyl-sn-glycero-3-phosphocholine + 1-hexadecanoyl-2-(9Z,12Z-octadecadienoyl)-sn-glycero-3-phospho-(1'-sn-glycerol) [generic compartment 1]. Genes: Taz
- uridine + a 3'-end 2',3'-cyclophospho-uridine-RNA <=> a 3'-end uridylyl-uridine-RNA [generic compartment 1]. Genes: CG16790
- a cytidine in 28S rRNA + S-adenosyl-L-methionine <=> a 5-methylcytidine in 28S rRNA + S-adenosyl-L-homocysteine [generic compartment 1]. Genes: Nsun5
- a uridine in RNA <=> a pseudouridine in RNA [generic compartment 1]. Genes: Nop60B
- adenosine 3',5'-bisphosphate + an acyl-4'-phosphopantetheine <=> an acyl-CoA + H2O [generic compartment 1]. Genes: Fitm
- L-glutaminyl-[histone H2A] + S-adenosyl-L-methionine <=> N(5)-methyl-L-glutaminyl-[histone H2A] + S-adenosyl-L-homocysteine [generic compartment 1]. Genes: Fib
- hexadecanoyl-CoA + dopamine <=> CoA + N-hexadecanoyl-dopamine + H(+) [generic compartment 1]. Genes: AANATL2 or speck
- (9Z)-octadecenoyl-CoA + dopamine <=> CoA + H(+) + N-(9Z-octadecanoyl)-dopamine [generic compartment 1]. Genes: AANATL2 or speck
- hexadecanoyl-CoA + serotonin <=> CoA + N-hexadecanoyl-serotonin + H(+) [generic compartment 1]. Genes: AANATL2 or speck
- acetyl-CoA + dopamine <=> CoA + N-acetyldopamine + H(+) [generic compartment 1]. Genes: AANATL2 or speck
- (9Z)-octadecenoyl-CoA + serotonin <=> CoA + N-(9Z-octadecenoyl)-serotonin + H(+) [generic compartment 1]. Genes: AANATL2 or speck
- (5Z,8Z,11Z,14Z)-eicosatetraenoyl-CoA + serotonin <=> CoA + H(+) + N-[(5Z,8Z,11Z,14Z)-eicosatetraenoyl]-serotonin [generic compartment 1]. Genes: AANATL2 or speck
- octadecanoyl-CoA + serotonin <=> CoA + N-octadecanoyl-serotonin + H(+) [generic compartment 1]. Genes: AANATL2 or speck
- a cytidine in 18S rRNA + acetyl-CoA + ATP + H2O <=> an N(4)-acetylcytidine in 18S rRNA + ADP + CoA + phosphate [generic compartment 1]. Genes: l(1)G0020
- N(6)-methyl-L-lysyl-[protein] + S-adenosyl-L-homocysteine <=> L-lysyl-[protein] + S-adenosyl-L-methionine [generic compartment 1]. Genes: CG2614
- a cytidine in tRNA + acetyl-CoA + ATP + H2O <=> an N(4)-acetylcytidine in tRNA + ADP + CoA + phosphate [generic compartment 1]. Genes: l(1)G0020
- a 2'-O-methyluridine in rRNA + S-adenosyl-L-homocysteine <=> a uridine in rRNA + S-adenosyl-L-methionine [generic compartment 1]. Genes: Mrm2 or CG14100
- [ribosomal protein uS12]-L-proline + 2-oxoglutarate + O2 <=> [ribosomal protein uS12]-(3S)-3-hydroxy-L-proline + CO2 + succinate [generic compartment 1]. Genes: sud1
- N(6)-methyl-L-lysyl-[protein] + S-adenosyl-L-methionine <=> N(6),N(6)-dimethyl-L-lysyl-[protein] + S-adenosyl-L-homocysteine [generic compartment 1]. Genes: CG2614
- 4-O-(ADP-D-ribosyl)-L-aspartyl-[protein] + nicotinamide <=> L-aspartyl-[protein] + NAD(+) [generic compartment 1]. Genes: Parp16 or Parp1 or Tnks
- a uridine in tRNA <=> a pseudouridine in tRNA [generic compartment 1]. Genes: Pus7
- a 1,2-diacyl-sn-glycero-3-phospho-(1D-myo-inositol 4-phosphate) + H2O <=> a 1,2-diacyl-sn-glycero-3-phospho-(1D-myo-inositol) + phosphate [generic compartment 1]. Genes: Sac1
- 2 Fe(II)-[cytochrome b5] + an N-acyleicosasphinganine + O2 <=> 2 Fe(III)-[cytochrome b5] + an N-acyleicosasphing-4-enine + 2 H2O [generic compartment 1]. Genes: ifc
- L-threonyl-[protein] + AMP <=> 3-O-(5'-adenylyl)-L-threonyl-[protein] + H2O [generic compartment 1]. Genes: Fic
- a uridine in mRNA <=> a pseudouridine in mRNA [generic compartment 1]. Genes: Pus7
- 4-hydroxy-L-lysyl-[protein] + CO2 + succinate <=> L-lysyl-[protein] + 2-oxoglutarate + O2 [generic compartment 1]. Genes: JMJD4
- N-terminal L-glutamyl-L-glutamyl-L-glutamyl-[protein] + acetyl-CoA <=> N-terminal N-acetyl-L-glutamyl-L-glutamyl-L-glutamyl-[protein] + CoA [generic compartment 1]. Genes: Naa80
- N-terminal L-aspartyl-L-aspartyl-L-aspartyl-[protein] + acetyl-CoA <=> N-terminal N-acetyl-L-aspartyl-L-aspartyl-L-aspartyl-[protein] + CoA [generic compartment 1]. Genes: Naa80
- N(6)-(ADP-D-ribosyl)-L-lysyl-[protein] + nicotinamide <=> L-lysyl-[protein] + NAD(+) [generic compartment 1]. Genes: Parp16
- L-glutamyl-[protein] + NAD(+) <=> 5-O-(ADP-D-ribosyl)-L-glutamyl-[protein] + nicotinamide [generic compartment 1]. Genes: Parp16 or Parp1 or Tnks
- O-(ADP-D-ribosyl)-L-seryl-[protein] + nicotinamide <=> L-seryl-[protein] + NAD(+) [generic compartment 1]. Genes: Parp1
- a 4-hydroxynonenal + NADPH <=> a 4-hydroxynonen-1-ol + NADP(+) [generic compartment 1]. Genes: ALDR_DROME
- NADP(+) + (E,E)-2,4-hexadien-1-ol <=> NADPH + H(+) + (E,E)-2,4-hexadienal [generic compartment 1]. Genes: ALDR_DROME
- N-terminal glycyl-L-lysyl-L-glutamyl-[protein] + 3 S-adenosyl-L-methionine <=> N-terminal N,N,N-trimethyl-glycyl-L-lysyl-L-glutamyl-[protein] + 3 S-adenosyl-L-homocysteine [generic compartment 1]. Genes: CG2614
- NADP(+) + 1-hexadecanoyl-2-(5-hydroxypentanoyl)-sn-glycero-3-phosphocholine <=> NADPH + H(+) + 1-hexadecanoyl-2-(5-oxopentanoyl)-sn-glycero-3-phosphocholine [generic compartment 1]. Genes: ALDR_DROME
- NADP(+) + 1-hexadecanoyl-2-(9-hydroxynonanoyl)-sn-glycero-3-phosphocholine <=> NADPH + H(+) + 1-hexadecanoyl-2-(9-oxononanoyl)-sn-glycero-3-phosphocholine [generic compartment 1]. Genes: ALDR_DROME
- adenosine in rRNA + S-adenosyl-L-methionine <=> N(6)-methyladenosine in rRNA + S-adenosyl-L-homocysteine [generic compartment 1]. Genes: Mettl5
- NADP(+) + 1-hexadecanoyl-2-(7-hydroxyheptanoyl)-sn-glycero-3-phosphocholine <=> NADPH + H(+) + 1-hexadecanoyl-2-(7-oxoheptanoyl)-sn-glycero-3-phosphocholine [generic compartment 1]. Genes: ALDR_DROME
- NADP(+) + 1-hexadecanoyl-2-(5-hydroxypentanoyl)-sn-glycero-3-phosphoethanolamine <=> NADPH + H(+) + 1-hexadecanoyl-2-(5-oxopentanoyl)-sn-glycero-3-phosphoethanolamine [generic compartment 1]. Genes: ALDR_DROME
- a 5'-end methyltriphosphate-guanosine-ribonucleotide-snRNA + S-adenosyl-L-homocysteine <=> a 5'-end triphospho-guanosine-ribonucleotide-snRNA + S-adenosyl-L-methionine [generic compartment 1]. Genes: bin3
- N-terminal L-cysteinyl-[protein] + [protein]-C-terminal glycyl cholesterol ester <=> glycyl-L-cysteinyl-[protein] + cholesterol [generic compartment 1]. Genes: hh
- N-terminal L-cysteinyl-[protein] + hexadecanoyl-CoA <=> N-terminal N-hexadecanoyl-L-cysteinyl-[protein] + CoA [generic compartment 1]. Genes: rasp
- N-terminal L-cysteinyl-[protein]-C-terminal glycyl cholesterol ester + hexadecanoyl-CoA <=> N-terminal N-hexadecanoyl-L-cysteinyl-[protein]-C-terminal glycyl cholesterol ester + CoA [generic compartment 1]. Genes: rasp
- N(6),N(6)-dimethyl-L-lysyl(4)-[histone H3] + S-adenosyl-L-homocysteine <=> N(6)-methyl-L-lysyl(4)-[histone H3] + S-adenosyl-L-methionine [generic compartment 1]. Genes: Set1
- N(6),N(6),N(6)-trimethyl-L-lysyl(4)-[histone H3] + S-adenosyl-L-homocysteine <=> N(6),N(6)-dimethyl-L-lysyl(4)-[histone H3] + S-adenosyl-L-methionine [generic compartment 1]. Genes: Set1
- a 5'-end phospho-ribonucleoside in mRNA + NAD(+) <=> a 5'-end NAD(+)-phospho-ribonucleoside in mRNA + H2O [generic compartment 1]. Genes: Rai1
- N(4)-(alpha-D-Man-(1->2)-alpha-D-Man-(1->2)-alpha-D-Man-(1->3)-[alpha-D-Man-(1->2)-alpha-D-Man-(1->3)-[alpha-D-Man-(1->2)-alpha-D-Man-(1->6)]-alpha-D-Man-(1->6)]-beta-D-Man-(1->4)-beta-D-GlcNAc-(1->4)-beta-D-GlcNAc)-L-asparaginyl-[protein] (N-glucan mannose isomer 9A1,2,3B1,2,3) + UDP-alpha-D-glucose <=> N(4)-(alpha-D-Glc-(1->3)-alpha-D-Man-(1->2)-alpha-D-Man-(1->2)-alpha-D-Man-(1->3)-[alpha-D-Man-(1->2)-alpha-D-Man-(1->3)-[alpha-D-Man-(1->2)-alpha-D-Man-(1->6)]-alpha-D-Man-(1->6)]-beta-D-Man-(1->4)-beta-D-GlcNAc-(1->4)-beta-D-GlcNAc)-L-asparaginyl-[protein] + UDP [generic compartment 1]. Genes: Uggt
- N(6),N(6)-dimethyl-L-lysyl(20)-[histone H4] + S-adenosyl-L-methionine <=> N(6),N(6),N(6)-trimethyl-L-lysyl(20)-[histone H4] + S-adenosyl-L-homocysteine [generic compartment 1]. Genes: Hmt4-20
- AH2 + NAD(+) <=> NADH + A [generic compartment 1]. Genes: AIF
- 1-hexadecanoyl-2-(9Z,12Z-octadecadienoyl)-sn-glycero-3-phosphocholine + 1-(9Z-octadecenoyl)-sn-glycero-3-phosphate <=> 1-hexadecanoyl-sn-glycero-3-phosphocholine + 1-(9Z)-octadecenoyl-2-(9Z,12Z)-octadecadienoyl-sn-glycero-3-phosphate [generic compartment 1]. Genes: Taz
- 1-hexadecanoyl-2-(9Z,12Z-octadecadienoyl)-sn-glycero-3-phosphoethanolamine + 1'-[1,2-di-(9Z,12Z-octadecadienoyl)-sn-glycero-3-phospho]-3'-[1-(9Z,12Z-octadecadienoyl)-sn-glycero-3-phospho]-glycerol <=> 1-hexadecanoyl-sn-glycero-3-phosphoethanolamine + 1',3'-bis-[1,2-di-(9Z,12Z-octadecadienoyl)-sn-glycero-3-phospho]-glycerol [generic compartment 1]. Genes: Taz
- (5R)-5-hydroxy-L-lysyl-[collagen] + L-methionyl-[collagen] + H2O2 <=> [collagen]-(5R)-5-hydroxy-L-lysyl-N-S-L-methionyl-[collagen] + 2 H2O [generic compartment 1]. Genes: Pxn
- (5R)-5-hydroxy-L-lysyl-[collagen] + L-methionyl-[collagen] + hypobromite <=> [collagen]-(5R)-5-hydroxy-L-lysyl-N-S-L-methionyl-[collagen] + bromide + H2O [generic compartment 1]. Genes: Pxn
- hypobromite + H2O <=> H2O2 + bromide [generic compartment 1]. Genes: Pxn
- L-lysyl-[collagen] + L-methionyl-[collagen] + H2O2 <=> [collagen]-L-lysyl-N-S-L-methionyl-[collagen] + 2 H2O [generic compartment 1]. Genes: Pxn
- L-lysyl-[collagen] + L-methionyl-[collagen] + hypobromite <=> [collagen]-L-lysyl-N-S-L-methionyl-[collagen] + bromide + H2O [generic compartment 1]. Genes: Pxn
- acetyl-CoA + tyramine <=> CoA + H(+) + N-acetyltyramine [generic compartment 1]. Genes: AANATL2 or speck
- acetyl-CoA + (R)-octopamine <=> CoA + H(+) + N-acetyloctopamine [generic compartment 1]. Genes: AANATL2 or speck
- acetyl-CoA + (R)-noradrenaline <=> N-acetylnoradrenaline + CoA + H(+) [generic compartment 1]. Genes: AANATL2 or speck
- butanoyl-CoA + tyramine <=> N-butanoyltyramine + CoA + H(+) [generic compartment 1]. Genes: AANATL2 or speck
- hexanoyl-CoA + tyramine <=> N-hexanoyltyramine + CoA + H(+) [generic compartment 1]. Genes: speck
- butanoyl-CoA + serotonin <=> CoA + H(+) + N-butanoylserotonin [generic compartment 1]. Genes: AANATL2
- acetyl-CoA + tryptamine <=> CoA + H(+) + N-acetyltryptamine [generic compartment 1]. Genes: AANATL2 or speck
- L-cysteinyl-[protein] + S-adenosyl-L-methionine <=> S-methyl-L-cysteinyl-[protein] + S-adenosyl-L-homocysteine [generic compartment 1]. Genes: trx
- 1'-[1,2-di-(9Z,12Z-octadecadienoyl)-sn-glycero-3-phospho]-3'-[1-(9Z,12Z-octadecadienoyl)-2-(9Z-octadecenoyl)-sn-glycero-3-phospho]-glycerol + 1'-[1,2-di-(9Z,12Z-octadecadienoyl)-sn-glycero-3-phospho]-3'-[1-(9Z,12Z-octadecadienoyl)-sn-glycero-3-phospho]-glycerol <=> 1'-[1-(9Z,12Z-octadecadienoyl)-2-(9Z-octadecenoyl)-sn-glycero-3-phospho]-3'-[1-(9Z,12Z-octadecadienoyl)-sn-glycero-3-phospho]-glycerol + 1',3'-bis-[1,2-di-(9Z,12Z-octadecadienoyl)-sn-glycero-3-phospho]-glycerol [generic compartment 1]. Genes: Taz
- a 5'-end phospho-ribonucleoside in mRNA + a (N(7)-methyl 5'-triphosphoguanosine)-nucleoside <=> a 5'-end (N(7)-methyl 5'-triphosphoguanosine)-ribonucleoside-ribonucleotide in mRNA + H2O [generic compartment 1]. Genes: Rai1
- 1-(9Z,12Z)-octadecadienoyl-sn-glycero-3-phosphocholine + 1-(9Z)-octadecenoyl-2-(9Z,12Z)-octadecadienoyl-sn-glycero-3-phosphocholine <=> 1,2-di-(9Z,12Z-octadecadienoyl)-sn-glycero-3-phosphocholine + 1-(9Z-octadecenoyl)-sn-glycero-3-phosphocholine [generic compartment 1]. Genes: Taz
- 1-(9Z,12Z)-octadecadienoyl-sn-glycero-3-phosphocholine + 1',3'-bis-[1,2-di-(9Z,12Z-octadecadienoyl)-sn-glycero-3-phospho]-glycerol <=> 1,2-di-(9Z,12Z-octadecadienoyl)-sn-glycero-3-phosphocholine + 1'-[1,2-di-(9Z,12Z-octadecadienoyl)-sn-glycero-3-phospho]-3'-[1-(9Z,12Z-octadecadienoyl)-sn-glycero-3-phospho]-glycerol [generic compartment 1]. Genes: Taz
- 1'-[1,2-di-(9Z,12Z-octadecadienoyl)-sn-glycero-3-phospho]-3'-[1-(9Z,12Z-octadecadienoyl)-sn-glycero-3-phospho]-glycerol + 1-tetradecanoyl-2-(9Z,12Z-octadecadienoyl)-sn-glycero-3-phosphocholine <=> 1',3'-bis-[1,2-di-(9Z,12Z-octadecadienoyl)-sn-glycero-3-phospho]-glycerol + 1-tetradecanoyl-sn-glycero-3-phosphocholine [generic compartment 1]. Genes: Taz
- 1-(9Z,12Z,15Z-octadecatrienoyl)-sn-glycero-3-phosphocholine + 1-tetradecanoyl-2-(9Z,12Z,15Z-octadecatrienoyl)-sn-glycero-3-phosphocholine <=> 1,2-di-(9Z,12Z,15Z-octadecatrienoyl)-sn-glycero-3-phosphocholine + 1-tetradecanoyl-sn-glycero-3-phosphocholine [generic compartment 1]. Genes: Taz
- 1-octadecanoyl-2-(9Z-octadecenoyl)-sn-glycero-3-phosphocholine + 1-nonadecanoyl-sn-glycero-3-phosphocholine <=> 1-octadecanoyl-sn-glycero-3-phosphocholine + 1-nonadecanoyl-2-(9Z-octadecenoyl)-sn-glycero-3-phosphocholine [generic compartment 1]. Genes: Taz
- 1-(9Z)-octadecenoyl-2-octadecanoyl-sn-glycero-3-phosphocholine + 1-nonadecanoyl-sn-glycero-3-phosphocholine <=> 1-nonadecanoyl-2-(9Z-octadecenoyl)-sn-glycero-3-phosphocholine + 2-octadecanoyl-sn-glycero-3-phosphocholine [generic compartment 1]. Genes: Taz
- 1-(9Z-octadecenoyl)-sn-glycero-3-phospho-(1'-sn-glycerol) + 1-nonadecanoyl-2-(9Z-octadecenoyl)-sn-glycero-3-phosphocholine <=> 1-nonadecanoyl-sn-glycero-3-phosphocholine + 1,2-di-(9Z-octadecenoyl)-sn-glycero-3-phospho-(1'-sn-glycerol) [generic compartment 1]. Genes: Taz
- 1'-[1,2-di-(9Z-octadecenoyl)-sn-glycero-3-phospho]-3'-[1-(9Z-octadecenoyl)-sn-glycero-3-phospho]-glycerol + 1-nonadecanoyl-2-(9Z-octadecenoyl)-sn-glycero-3-phosphocholine <=> 1-nonadecanoyl-sn-glycero-3-phosphocholine + 1',3'-bis[1,2-di-(9Z-octadecenoyl)-sn-glycero-3-phospho]-glycerol [generic compartment 1]. Genes: Taz
- 1,2-di-(9Z,12Z-octadecadienoyl)-sn-glycero-3-phosphoethanolamine + 1-tetradecanoyl-sn-glycero-3-phosphocholine <=> 1-(9Z,12Z-octadecadienoyl)-sn-glycero-3-phosphoethanolamine + 1-tetradecanoyl-2-(9Z,12Z-octadecadienoyl)-sn-glycero-3-phosphocholine [generic compartment 1]. Genes: Taz
- a 1-acyl-sn-glycero-3-phosphoethanolamine + a 1,2-diacyl-sn-glycero-3-phosphocholine <=> a 1-acyl-sn-glycero-3-phosphocholine + a 1,2-diacyl-sn-glycero-3-phosphoethanolamine [generic compartment 1]. Genes: Taz
- a 1-acyl-sn-glycero-3-phosphocholine + a 1,2-diacyl-sn-glycero-3-phosphate <=> a 1,2-diacyl-sn-glycero-3-phosphocholine + a 1-acyl-sn-glycero-3-phosphate [generic compartment 1]. Genes: Taz
- a 1-acyl-sn-glycero-3-phosphocholine + a 1,2-diacyl-sn-glycero-3-phospho-(1'-sn-glycerol) <=> a 1,2-diacyl-sn-glycero-3-phosphocholine + 1-acyl-sn-glycero-3-phospho-(1'-sn-glycerol) [generic compartment 1]. Genes: Taz
- a 3'-end 2',3'-cyclophospho-ribonucleotide-RNA + a 5'-end dephospho-ribonucleoside-RNA <=> a ribonucleotidyl-ribonucleotide-RNA [generic compartment 1]. Genes: ENDUB_DROME
- GTP + ATP <=> 3',2'-cGAMP + 2 diphosphate [generic compartment 1]. Genes: cGlr1 or cGlr2
- GTP + ATP <=> pppA(2'-5')pG + diphosphate [generic compartment 1]. Genes: cGlr1
- 3',2'-cGAMP + diphosphate <=> pppA(2'-5')pG [generic compartment 1]. Genes: cGlr1 or cGlr2
- O-phospho-L-seryl-[protein] + alpha-D-glucose 1-phosphate <=> L-seryl-[protein] + alpha-D-glucose 1,6-bisphosphate [generic compartment 1]. Genes: Pgm1
- O-phospho-L-seryl-[protein] + alpha-D-glucose 6-phosphate <=> L-seryl-[protein] + alpha-D-glucose 1,6-bisphosphate [generic compartment 1]. Genes: Pgm1
- L-tyrosyl-[protein] + hypobromite <=> 3-bromo-L-tyrosyl-[protein] + H2O [generic compartment 1]. Genes: Pxn
- L-tyrosyl-[protein] + H2O2 + bromide <=> 3-bromo-L-tyrosyl-[protein] + 2 H2O [generic compartment 1]. Genes: Pxn
- rheaG:10483 + 2-oxoadipate <=> CO2 + rheaG:17726 [generic compartment 1]. Genes: CG1544
- NADP(+) + L-tyrosine + chloride <=> 3-chloro-L-tyrosine + NADPH [generic compartment 1]. Genes: Iyd
- NADP(+) + L-tyrosine + bromide <=> 3-bromo-L-tyrosine + NADPH [generic compartment 1]. Genes: Iyd
- [3Fe-4S](1+)-[protein] + Fe(2+)-[Dph3] <=> [3Fe-4S](0)-[protein] + Fe(3+)-[Dph3] [generic compartment 1]. Genes: Dph3
- NADH + 2 [3Fe-4S](0)-[protein] + 2 Fe(2+)-[Dph3] <=> NAD(+) + 2 unnamed compound MNXM1532155 (id of the beta release) + 2 unnamed compound MNXM1532156 (id of the beta release) [generic compartment 1]. Genes: Dph3
- diphosphate + beta-alanyl-5'-AMP <=> ATP + beta-alanine + H(+) [generic compartment 1]. Genes: e
- holo-[peptidyl-carrier protein] + beta-alanyl-5'-AMP <=> AMP + beta-alanyl-[peptidyl-carrier protein] [generic compartment 1]. Genes: e
- diphosphate + AMP + H(+) + carcinine <=> ATP + beta-alanine + histamine [generic compartment 1]. Genes: e
- holo-[peptidyl-carrier protein] + carcinine <=> beta-alanyl-[peptidyl-carrier protein] + histamine [generic compartment 1]. Genes: e
- diphosphate + AMP + H(+) + beta-alanyl-dopamine <=> ATP + beta-alanine + dopamine [generic compartment 1]. Genes: e
- holo-[peptidyl-carrier protein] + beta-alanyl-dopamine <=> beta-alanyl-[peptidyl-carrier protein] + dopamine [generic compartment 1]. Genes: e
- beta-alanine + histamine <=> carcinine + H2O [generic compartment 1]. Genes: t
- beta-alanine + dopamine <=> beta-alanyl-dopamine + H2O [generic compartment 1]. Genes: t
- N-terminal L-aspartyl-[protein] + N-acetyl-L-cysteine <=> N-terminal N(alpha)-acetyl-L-cysteinyl-L-aspartyl-[protein] + H2O [generic compartment 1]. Genes: CG33108
- a 5'-end phospho-ribonucleoside in mRNA + diphosphate <=> a 5'-end triphospho-ribonucleoside in mRNA + H2O [generic compartment 1]. Genes: Rai1
- [protein]-peptidylproline (omega=0) <=> [protein]-peptidylproline (omega=180) [generic compartment 1]. Genes: ninaA or dod or Fkbp12 or Fkbp39 or Fkbp59 or Cyp1 or cyp33 or Ptpa

Group: reactions without an EC number
